Organism: Phoenix dactylifera. Proteins placed by automatic annotation (unreviewed entries).

Sub-pathway: putrescine from L-ornithine
Step 1 of 1: ornithine decarboxylase (EC 4.1.1.17). Genes: LOC103701059 (A0A8B7BLW8)
  L-ornithine + H(+) = putrescine + CO2 [RHEA:22964]

Pathway: putrescine biosynthesis via L-ornithine pathway (amine and polyamine biosynthesis) in Phoenix dactylifera.
